IMP biosynthesis via salvage pathway in Phocaeicola coprophilus DSM 18228 = JCM 13818

Class: Purine metabolism. Proteins placed by automatic annotation (unreviewed entries).

Sub-pathway: IMP from hypoxanthine
Step 1 of 1: hypoxanthine phosphoribosyltransferase (EC 2.4.2.8). Genes: hpt (BACCOPRO_02082, S0F9Y8)
  GMP + diphosphate = guanine + 5-phospho-alpha-D-ribose 1-diphosphate [RHEA:25424]
  IMP + diphosphate = hypoxanthine + 5-phospho-alpha-D-ribose 1-diphosphate [RHEA:17973]
